One subsystem of AGORA2 Ethanoligenens harbinense YUAN 3, a genome-scale metabolic model of Ethanoligenens harbinense YUAN 3, version 2.01: 45 reactions and 22 genes.

- AMP + ATP <=> 2 ADP in the cytosol. Adenylate Kinase (EC 2.7.4.3), encoded by ETHHA_RS01995. Rhea 12976; KEGG R00127; MetaNetX MNXR95450.
- ADPribose + H2O => AMP + 2 H+ + alpha-D-Ribose 5-phosphate in the cytosol. ADPribose Diphosphatase (EC 3.6.1.13), encoded by ETHHA_RS04685. MetaNetX MNXR95480.
- L-aspartate + GTP + IMP => N6-(1,2-Dicarboxyethyl)-AMP + GDP + 2 H+ + phosphate in the cytosol. Adenylosuccinate Synthase (EC 6.3.4.4), encoded by ETHHA_RS09900. Rhea 15756; KEGG R01135; MetaNetX MNXR95495.
- H2O + adenosine 3,5-bismonophosphate(4-) => AMP + phosphate in the cytosol. 3, 5-Bisphosphate Nucleotidase (EC 3.1.3.7, 3.1.3.97), no gene assigned. Rhea 10043; KEGG R00188; MetaNetX MNXR96321.
- ATP + Cytidine => ADP + CMP + H+ in the cytosol. ATPcytidine 5-Phosphotransferase (EC 2.7.1.213, 2.7.1.48), encoded by ETHHA_RS01770. Rhea 24677; KEGG R00513; MetaNetX MNXR97041.
- Cytidine + GTP => CMP + GDP + H+ in the cytosol. cytidine kinase (GTP) (EC 2.7.1.213, 2.7.1.48), encoded by ETHHA_RS01770. Rhea 28165; KEGG R00517; MetaNetX MNXR97042.
- ATP + CMP <=> ADP + CDP in the cytosol. Cytidylate Kinase (CMP) (EC 2.7.4.14, 2.7.4.25), encoded by ETHHA_RS07470 or ETHHA_RS07365 or ETHHA_RS11765. Rhea 11603; KEGG R00512; MetaNetX MNXR97047.
- ATP + CDP <=> ADP + CTP in the cytosol. Nucleoside-Diphosphate Kinase (ATP:CDP) (EC 2.7.4.6), encoded by ETHHA_RS07395. Rhea 25240; KEGG R00570; MetaNetX MNXR101936.
- CTP + H2O + H+ => Ammonium + UTP in the cytosol. dCTP deaminase (EC 3.5.4.13), encoded by ETHHA_RS13980. MetaNetX MNXR82167.
- ATP + Ammonium + UTP => ADP + CTP + 2 H+ + phosphate in the cytosol. CTP Synthase (NH3) (EC 6.3.4.2), encoded by ETHHA_RS08290. Rhea 16600; KEGG R00571; MetaNetX MNXR96944.
- CTP + Reduced thioredoxin => dCTP + H2O + Oxidized thioredoxin in the cytosol. ribonucleoside-triphosphate reductase (CTP) (EC 1.17.4.2), encoded by ETHHA_RS12540. KEGG R02022; MetaNetX MNXR104076.
- dCTP + H2O + H+ => dUTP + Ammonium in the cytosol. dCTP deaminase (EC 3.5.4.13), encoded by ETHHA_RS13980. Rhea 22683; KEGG R02325; MetaNetX MNXR97201.
- ATP + dUDP <=> ADP + dUTP in the cytosol. Nucleoside-Diphosphate Kinase (ATP:dUDP) (EC 2.7.4.6), encoded by ETHHA_RS07395. Rhea 28585; KEGG R02331; MetaNetX MNXR101938.
- ATP + dCDP <=> ADP + dCTP in the cytosol. Nucleoside-Diphosphate Kinase (ATP:dCDP) (EC 2.7.4.6), encoded by ETHHA_RS07395. Rhea 27681; KEGG R02326; MetaNetX MNXR101939.
- Cytidine + UTP => CMP + H+ + UDP in the cytosol. UTPcytidine 5-phosphotransferase (EC 2.7.1.48), encoded by ETHHA_RS01770. MetaNetX MNXR73672.
- ATP + UDP <=> ADP + UTP in the cytosol. Nucleoside-Diphosphate Kinase (ATP:UDP) (EC 2.7.4.6), encoded by ETHHA_RS07395. Rhea 25101; KEGG R00156; MetaNetX MNXR101935.
- Reduced thioredoxin + UTP => dUTP + H2O + Oxidized thioredoxin in the cytosol. ribonucleoside-triphosphate reductase (UTP) (EC 1.17.4.2), encoded by ETHHA_RS12540. KEGG R02023; MetaNetX MNXR104079.
- ATP + dCMP <=> ADP + dCDP in the cytosol. Cytidylate Kinase (dCMP) (EC 2.7.4.13, 2.7.4.14, 2.7.4.25), encoded by ETHHA_RS07365 or ETHHA_RS11765 or ETHHA_RS07470. Rhea 25097; KEGG R01665; MetaNetX MNXR97053.
- ATP + dGMP <=> ADP + dGDP in the cytosol. Deoxyguanylate Kinase (dGMP:ATP) (EC 2.7.4.12, 2.7.4.13, 2.7.4.8), encoded by ETHHA_RS10625 or ETHHA_RS07425. Rhea 12700; KEGG R02090; MetaNetX MNXR97320.
- ATP + dGDP <=> ADP + dGTP in the cytosol. Nucleoside-Diphosphate Kinase (ATP:dGDP) (EC 2.7.4.6), encoded by ETHHA_RS07395. Rhea 27693; KEGG R01857; MetaNetX MNXR96118.
- dGTP + H2O => Deoxyguanosine + triphosphate(5-) in the cytosol. Nucleoside triphosphate tripolyhydrolase (EC 3.1.5.1), encoded by ETHHA_RS05370. MetaNetX MNXR69563.
- AMP + triphosphate(5-) <=> ADP + Diphosphate in the cytosol. adenylate kinase (Inorganic triphosphate) (EC 2.7.4.3), encoded by ETHHA_RS01995. MetaNetX MNXR480.
- ATP + dTMP => ADP + dTDP in the cytosol. DTMP Kinase (EC 2.7.4.12, 2.7.4.13, 2.7.4.9), no gene assigned. Rhea 13520; KEGG R02094; MetaNetX MNXR97804.
- ATP + dTDP <=> ADP + dTTP in the cytosol. Nucleoside-Diphosphate Kinase (ATP:dTDP) (EC 2.7.4.6), encoded by ETHHA_RS07395. Rhea 27685; KEGG R02093; MetaNetX MNXR101937.
- Deoxyuridine + phosphate <=> 2-Deoxy-D-ribose 1-phosphate + uracil in the cytosol. Deoxyuridine Phosphorylase (EC 2.4.2.1, 2.4.2.2, 2.4.2.3, 2.4.2.4), encoded by ETHHA_RS05930 or ETHHA_RS01780. Rhea 22827; KEGG R02484; MetaNetX MNXR97818.
- H2O + IMP + NAD+ => H+ + NADH + Xanthosine 5-phosphate in the cytosol. IMP Dehydrogenase (EC 1.1.1.205), encoded by ETHHA_RS01440 or ETHHA_RS06645. Rhea 11711; KEGG R01130; MetaNetX MNXR100830.
- ATP + L-glutamine + H2O + Xanthosine 5-phosphate => AMP + L-glutamate + GMP + 2 H+ + Diphosphate in the cytosol. GMP Synthase (EC 6.3.5.2), encoded by ETHHA_RS08585. Rhea 11683; KEGG R01231; MetaNetX MNXR100384.
- ATP + GMP <=> ADP + GDP in the cytosol. Guanylate Kinase (GMP:ATP) (EC 2.7.4.8), encoded by ETHHA_RS10625 or ETHHA_RS07425. Rhea 20783; KEGG R00332; MetaNetX MNXR100144.
- dATP + GMP <=> dADP + GDP in the cytosol. guanylate kinase (GMPdATP) (EC 2.7.4.8), encoded by ETHHA_RS07425 or ETHHA_RS10625. MetaNetX MNXR69139.
- ATP + dADP <=> ADP + dATP in the cytosol. Nucleoside-Diphosphate Kinase (ATP:dADP) (EC 2.7.4.6), encoded by ETHHA_RS07395. Rhea 27677; KEGG R01137; MetaNetX MNXR101940.
- ATP + dAMP(2-) <=> ADP + dADP in the cytosol. ATP:AMP Phosphotransferase Ec:2.7.4.11, encoded by ETHHA_RS01995. MetaNetX MNXR68634.
- GMP + H2O => Guanosine + phosphate in the cytosol. 5-Nucleotidase (GMP) (EC 3.1.3.5), encoded by ETHHA_RS11605 or ETHHA_RS05070. Rhea 27717; KEGG R01227; MetaNetX MNXR100381.
- H2O + Xanthosine 5-phosphate => phosphate + xanthosine in the cytosol. 5-Nucleotidase (XMP) (EC 3.1.3.5), encoded by ETHHA_RS05070 or ETHHA_RS11605. Rhea 28533; KEGG R02719; MetaNetX MNXR102029.
- phosphate + xanthosine <=> alpha-D-Ribose 1-phosphate + Xanthine in the cytosol. Purine-Nucleoside Phosphorylase (Xanthosine) (EC 2.4.2.-, 2.4.2.1), encoded by ETHHA_RS05930 or ETHHA_RS01780. Rhea 27641; KEGG R02297; MetaNetX MNXR103349.
- Adenosine + phosphate <=> Adenine + alpha-D-Ribose 1-phosphate in the cytosol. Purine-Nucleoside Phosphorylase (Adenosine) (EC 2.4.2.1), encoded by ETHHA_RS05930 or ETHHA_RS01780. Rhea 27645; KEGG R01561; MetaNetX MNXR103343.
- Adenine + H2O + H+ => Hypoxanthine + Ammonium in the cytosol. adenine deaminase (EC 3.5.4.2), encoded by ETHHA_RS04250. Rhea 23691; KEGG R01244; MetaNetX MNXR95443.
- ATP + GDP <=> ADP + GTP in the cytosol. Nucleoside-Diphosphate Kinase (ATP:GDP) (EC 2.7.4.6), encoded by ETHHA_RS07395. Rhea 27689; KEGG R00330; MetaNetX MNXR96119.
- dAMP(2-) + H2O => 2-deoxyadenosine + phosphate in the cytosol. 5-Nucleotidase (dAMP) (EC 3.1.3.5, 3.1.3.89), encoded by ETHHA_RS05070 or ETHHA_RS11605. Rhea 29374; KEGG R02088; MetaNetX MNXR102036.
- AMP + H2O => Adenosine + phosphate in the cytosol. 5-Nucleotidase (AMP) (EC 3.1.3.5), encoded by ETHHA_RS05070 or ETHHA_RS11605. Rhea 29378; KEGG R00183; MetaNetX MNXR102037.
- dGMP + H2O => Deoxyguanosine + phosphate in the cytosol. 5-Nucleotidase (dGMP) (EC 3.1.3.5, 3.1.3.89), encoded by ETHHA_RS05070 or ETHHA_RS11605. Rhea 29382; KEGG R01968; MetaNetX MNXR102038.
- ATP + Reduced thioredoxin => dATP + H2O + Oxidized thioredoxin in the cytosol. ribonucleoside-triphosphate reductase (ATP) (EC 1.17.4.2), encoded by ETHHA_RS12540. KEGG R02014; MetaNetX MNXR104070.
- GTP + Reduced thioredoxin => dGTP + H2O + Oxidized thioredoxin in the cytosol. ribonucleoside-triphosphate reductase (GTP) (EC 1.17.4.2), encoded by ETHHA_RS12540. KEGG R02020; MetaNetX MNXR104073.
- ATP + UMP <=> ADP + UDP in the cytosol. UMP Kinase (EC 2.7.4.14, 2.7.4.22, 2.7.4.4), no gene assigned. KEGG R00158; MetaNetX MNXR105118.
- Cytidine + ITP(3-) => CMP + H+ + IDP(3-) in the cytosol. ITPcytidine 5-phosphotransferase (EC 2.7.4.14), encoded by ETHHA_RS07470 or ETHHA_RS07365 or ETHHA_RS11765. MetaNetX MNXR73711.
- ATP + IDP(3-) <=> ADP + ITP(3-) in the cytosol. Nucleoside-Diphosphate Kinase (ATP:IDP) (EC 2.7.4.6), encoded by ETHHA_RS07395. Rhea 30350; KEGG R00722; MetaNetX MNXR101941.

Subsystem: Nucleotide interconversion